LPS core biosynthesis in Leeuwenhoekiella polynyae

Class: Bacterial outer membrane biogenesis. Proteins placed by automatic annotation (unreviewed entries).

Member: lipid IVA 3-deoxy-D-manno-octulosonic acid transferase (EC 2.4.99.12). Genes: DSM02_1017 (A0A4Q0PFX2)
  lipid IVA (E. coli) + CMP-3-deoxy-beta-D-manno-octulosonate = alpha-Kdo-(2->6)-lipid IVA (E. coli) + CMP + H(+) [RHEA:28066]
